# Enterococcus gallinarum fecal_iso1

Carbohydrate-active enzymes of this genome, by CAZy family (locus or protein name [GenBank protein]).
Taxonomy ID: 1353
Lineage: cellular organisms; Bacteria; Bacillati; Bacillota; Bacilli; Lactobacillales; Enterococcaceae; Enterococcus
Glycoside Hydrolases (GH) in 104 proteins; GlycosylTransferases (GT) in 27 proteins; Polysaccharide Lyases (PL) in 2 proteins; Carbohydrate Esterases (CE) in 5 proteins; Carbohydrate-Binding Modules (CBM) in 14 proteins

GH1
  KW861_01860 [UXA02689.1]
  KW861_14965 [UXA02157.1]
  KW861_04560 [UXA03185.1]
  KW861_01835 [UXA02684.1]
  KW861_09580 [UXA01148.1]
  KW861_00255 [UXA02412.1]
  KW861_12135 [UXA01631.1]
  KW861_02295 [UXA02772.1]
  KW861_09575 [UXA01147.1]
  KW861_00695 [UXA02496.1]
  KW861_00720 [UXA02501.1]
  KW861_12250 [UXA01653.1]
  KW861_10265 [UXA01277.1]
  KW861_11305 [UXA01473.1]
  KW861_05830 [UXA03406.1]
  KW861_15260 [UXA02213.1]
GH2
  KW861_12480 [UXA01694.1]
  KW861_12105 [UXA01625.1]
  KW861_02240 [UXA02762.1]
GH3
  KW861_10755 [UXA01367.1]
  KW861_10280 [UXA01280.1]
  KW861_14015 [UXA01980.1]
  KW861_12260 [UXA01655.1]
  KW861_01830 [UXA02683.1]
GH4
  KW861_09585 [UXA01149.1]
  KW861_06815 [UXA03587.1]
  KW861_15520 [UXA02263.1]
GH13
  KW861_08865 [UXA01015.1]
  KW861_12835 [UXA01763.1]
GH16+CBM40+GH33
  KW861_04355 [UXA03154.1]
GH16+GH16
  KW861_04350 [UXA03153.1]
GH18
  KW861_12655 [UXA01728.1]
  KW861_12660 [UXA01729.1]
GH20
  KW861_01780 [UXA03851.1]
  KW861_01795 [UXA02676.1]
GH23
  KW861_05135 [UXA03273.1]
  KW861_04275 [UXA03139.1]
GH25
  KW861_04085 [UXA03105.1]
GH28
  KW861_06885 [UXA03599.1]
GH29
  KW861_01805 [UXA02678.1]
  KW861_13705 [UXA01921.1]
  KW861_01785 [UXA02674.1]
GH32
  KW861_11170 [UXA01446.1]
GH33
  KW861_15340 [UXA03969.1]
GH35
  KW861_09080 [UXA01057.1]
  KW861_04435 [UXA03160.1]
  KW861_09470 [UXA01127.1]
  KW861_04485 [UXA03170.1]
  KW861_16680 [UXA04009.1]
  KW861_14735 [UXA02115.1]
  KW861_01950 [UXA02707.1]
GH36
  KW861_11010 [UXA01414.1]
  KW861_10710 [UXA01359.1]
GH38
  KW861_10925 [UXA01400.1]
  KW861_01825 [UXA02682.1]
  KW861_02685 [UXA02843.1]
GH39
  KW861_14855 [UXA02137.1]
GH42
  KW861_04995 [UXA03247.1]
  KW861_09475 [UXA01128.1]
  KW861_11005 [UXA01413.1]
GH43
  KW861_13385 [UXA01860.1]
  KW861_02245 [UXA02763.1]
  KW861_13400 [UXA01863.1]
  KW861_13395 [UXA01862.1]
GH43+CBM91
  KW861_13665 [UXA01913.1]
GH51
  KW861_13390 [UXA01861.1]
  KW861_12475 [UXA01693.1]
GH65
  KW861_12145 [UXA01633.1]
  KW861_01385 [UXA02599.1]
  KW861_00215 [UXA02404.1]
GH73
  KW861_06990 [UXA03618.1]
  KW861_01990 [UXA02715.1]
  KW861_16615 [UXA04000.1]
  KW861_07470 [UXA03704.1]
GH73+CBM50
  KW861_10605 [UXA01342.1]
  KW861_00295 [UXA02420.1]
  KW861_07915 [UXA03786.1]
GH73+CBM50+CBM50+CBM50+CBM50+CBM50
  KW861_01005 [UXA02528.1]
GH76
  KW861_12170 [UXA01637.1]
GH78
  KW861_02175 [UXA03854.1]
  KW861_02140 [UXA02743.1]
GH88
  KW861_14740 [UXA02116.1]
  KW861_01960 [UXA02709.1]
GH92
  KW861_10940 [UXA01403.1]
GH94
  KW861_14010 [UXA01979.1]
GH95
  KW861_12470 [UXA01692.1]
GH105
  KW861_00325 [UXA02426.1]
  KW861_12510 [UXA01700.1]
GH123
  KW861_10255 [UXA01275.1]
GH125
  KW861_10930 [UXA01401.1]
  KW861_12165 [UXA01636.1]
GH130
  KW861_12825 [UXA01761.1]
GH136
  KW861_16695 [UXA04012.1]
GH154
  KW861_14750 [UXA02118.1]
GH170
  KW861_10145 [UXA01256.1]
  KW861_13865 [UXA01950.1]
  KW861_07840 [UXA03771.1]
GH185
  KW861_04415 [UXA03156.1]
GHnc
  KW861_16450 [UXA04095.1]
  KW861_17200 [UXA04125.1]
GT2
  KW861_12890 [UXA01773.1]
  KW861_11975 [UXA01601.1]
  KW861_05690 [UXA03379.1]
  KW861_15090 [UXA02181.1]
  KW861_10495 [UXA01321.1]
GT4
  KW861_03595 [UXA03015.1]
  KW861_09325 [UXA01102.1]
  KW861_10515 [UXA01325.1]
  KW861_09330 [UXA01103.1]
  KW861_05645 [UXA03370.1]
GT5
  KW861_05955 (GlgA) [UXA03428.1]
GT8
  KW861_15515 [UXA02262.1]
  KW861_00735 [UXA02504.1]
GT26
  KW861_05630 [UXA03879.1]
GT28
  KW861_03925 (MurG) [UXA03077.1]
GT32
  KW861_03315 [UXA02962.1]
GT35
  KW861_05960 [UXA03429.1]
GT51
  KW861_09690 [UXA01169.1]
  KW861_01045 [UXA02536.1]
  KW861_07945 [UXA03792.1]
GT108
  KW861_12830 [UXA01762.1]
GT113
  KW861_03620 [UXA03019.1]
GT119
  KW861_08815 [UXA01005.1]
  KW861_07575 [UXA03720.1]
  KW861_07580 [UXA03721.1]
  KW861_01475 [UXA02616.1]
GTnc
  KW861_05635 [UXA03880.1]
PL8
  KW861_14710 [UXA02111.1]
PL12
  KW861_01955 [UXA02708.1]
CE4
  KW861_15995 [UXA02339.1]
  KW861_13345 (fragment) [UXA01854.1]
CE7
  KW861_14025 [UXA01982.1]
  KW861_16155 [UXA04040.1]
CE9
  KW861_06960 (NagA) [UXA03613.1]
CBM34+GH13
  KW861_02310 [UXA02775.1]
CBM48+GH13
  KW861_05940 (GlgB) [UXA03884.1]
  KW861_00250 (PulA) [UXA02411.1]
CBM50
  KW861_07335 [UXA03678.1]
  KW861_02815 [UXA02868.1]
  KW861_16345 [UXA04074.1]
  KW861_05215 [UXA03289.1]
  KW861_12050 [UXA01616.1]